One subsystem of EMBL GEMs Granulicella mallensis MP5ACTX8, a genome-scale metabolic model of Granulicella mallensis MP5ACTX8: 3 reactions and 6 genes.
The model file names no subsystems; reactions are grouped by the subsystem or pathway that their identifiers have in BiGG, VMH, KEGG or MetaCyc, so a group may be only a fragment of its pathway.

1. Betaine-aldehyde dehydrogenase, EC 1.2.1.8
   Betaine aldehyde + H2O + NAD+ → Glycine betaine + 2 H+ + NADH  (cytosol)

2. Glycine-cleavage complex, EC 1.4.4.2
   Glycine + H+ + Lipoylprotein → CO2 + S Aminomethyldihydrolipoylprotein  (cytosol)
   Genes: (WP_014264214.1 and WP_044177820.1) or (WP_014264214.1 and WP_014264217.1 and WP_014264372.1 and WP_044177820.1)

3. Dihydrolipoamide dehydrogenase
   NAD+ + Dihydrolipoyl carrier protein LarG → H+ + NADH + Lipoyl carrier protein LarG  (cytosol)
   Genes: (WP_014264217.1 and WP_014264954.1) or (WP_014264217.1 and WP_014267991.1)

Subsystem: Glycine, serine and threonine metabolism